RNA polymerase - Halorhabdus sp. BNX81
KEGG pathway habn03020
Organism: Halorhabdus sp. BNX81 (Prokaryotes > Archaea > Methanobacteriota > Halorhabdus)
Genes are placed on KEGG's reference pathway by orthology. The organism may not use every step.
Class: Genetic Information Processing > Transcription

[Genes]
- rpoA (HBNXHr_0807): DNA-directed RNA polymerase subunit A' [K03041; EC 2.7.7.6]
- rpoA2 (HBNXHr_0808): DNA-directed RNA polymerase subunit A'' [K03042; EC 2.7.7.6]
- rpoB (HBNXHr_0806): DNA-directed RNA polymerase subunit B' [K03044; EC 2.7.7.6]
- rpoB2 (HBNXHr_0805): DNA-directed RNA polymerase subunit B'' [K03045; EC 2.7.7.6]
- rpoD (HBNXHr_2029): DNA-directed RNA polymerase subunit D [K03047; EC 2.7.7.6]
- rpoE1 (HBNXHr_2367): DNA-directed RNA polymerase subunit E' [K03049; EC 2.7.7.6]
- rpoF (HBNXHr_1958): DNA-directed RNA polymerase subunit F [K03051; EC 2.7.7.6]
- rpoH (HBNXHr_0804): DNA-directed RNA polymerase subunit H [K03053; EC 2.7.7.6]
- rpoK (HBNXHr_2035): DNA-directed RNA polymerase subunit K [K03055; EC 2.7.7.6]
- rpoL (HBNXHr_1954): DNA-directed RNA polymerase subunit L [K03056; EC 2.7.7.6]
- rpoN (HBNXHr_2034): DNA-directed RNA polymerase subunit N [K03058; EC 2.7.7.6]
- rpoP (HBNXHr_1892): DNA-directed RNA polymerase subunit P [K03059; EC 2.7.7.6]
- HBNXHr_2233: hypothetical protein [K03059; EC 2.7.7.6]
